KBase model GCF_000015305.1: D-Glutamine and D-glutamate metabolism
Organism: Mycolicibacterium vanbaalenii PYR-1
3 reactions and 3 genes.
The model file names no subsystems; reactions are grouped by the subsystem or pathway that their identifiers have in BiGG, VMH, KEGG or MetaCyc, so a group may be only a fragment of its pathway.

1. UDP-N-acetylmuramate:L-alanine ligase (ADP-forming) (rxn02286_c0), EC 6.3.2.8
   ATP + L-Alanine + UDP-MurNAc → ADP + Phosphate + H+ + UDP-N-acetylmuramoyl-L-alanine  (cytosol)
   Genes: MVAN_RS17690

2. UDP-N-acetylmuramoyl-L-alanine:D-glutamate ligase(ADP-forming) (rxn02008_c0), EC 6.3.2.9
   ATP + D-Glutamate + UDP-N-acetylmuramoyl-L-alanine → ADP + Phosphate + H+ + UDP-N-acetylmuramoyl-L-alanyl-D-glutamate  (cytosol)
   Genes: MVAN_RS17705

3. glutamate racemase (rxn00193_c0), EC 5.1.1.3
   L-Glutamate ⇌ D-Glutamate  (cytosol)
   Genes: MVAN_RS21515